Phospholipid metabolism in Tetragenococcus halophilus subsp. halophilus

Class: Lipid metabolism. Proteins placed by automatic annotation (unreviewed entries).

Member: acyl phosphate:glycerol-3-phosphate acyltransferase (EC 2.3.1.275). Genes: plsY (TEHN7118_0078, A0A2H6C0T4)
  an acyl phosphate + sn-glycerol 3-phosphate = a 1-acyl-sn-glycero-3-phosphate + phosphate [RHEA:34075]
Member: phosphate acyltransferase (EC 2.3.1.274). Genes: plsX (TEHN7118_0286, A0A2H6D4Y9)
  a fatty acyl-[ACP] + phosphate = an acyl phosphate + holo-[ACP] [RHEA:42292]
